Pyridoxal 5'-phosphate biosynthesis in Clostridium thermobutyricum

Class: Cofactor biosynthesis. Proteins placed by automatic annotation (unreviewed entries).

Member: pyridoxal 5'-phosphate synthase (glutamine hydrolyzing) (EC 4.3.3.6). Genes: pdxS (HMPREF1092_03022, N9WA29)
  aldehydo-D-ribose 5-phosphate + D-glyceraldehyde 3-phosphate + L-glutamine = pyridoxal 5'-phosphate + L-glutamate + phosphate + 3 H2O + H(+) [RHEA:31507]
Member: pyridoxal 5'-phosphate synthase (glutamine hydrolyzing) (EC 4.3.3.6); glutaminase (EC 3.5.1.2). Genes: pdxT (HMPREF1092_03021, N9WAG3)
  aldehydo-D-ribose 5-phosphate + D-glyceraldehyde 3-phosphate + L-glutamine = pyridoxal 5'-phosphate + L-glutamate + phosphate + 3 H2O + H(+) [RHEA:31507]
  L-glutamine + H2O = L-glutamate + NH4(+) [RHEA:15889]
